Organism: Saccharum spontaneum
Source: MapMan bin assignment (PLAZA 5.0)

Genes assigned to this bin (10):
Sspon.01G0037570-1B, Sspon.01G0055900-1C, Sspon.01G0055900-1P, Sspon.01G0055900-2D, Sspon.02G0031680-2D, Sspon.02G0031690-2B, Sspon.02G0031690-3C, Sspon.02G0031690-4D, Sspon.02G0053370-1C, Sspon.02G0053370-2D

MapMan bin: Chromatin organisation > DNA methylation > cytosine methylation reader activities > methylation reader (MBD10-11)
Identifier: 12.5.4.3
Parent bin: Chromatin organisation > DNA methylation > cytosine methylation reader activities
